Organism: Ipomoea batatas. Proteins placed by automatic annotation (unreviewed entries).

Sub-pathway: acetoacetate from (S)-3-hydroxy-3-methylglutaryl-CoA
Step 1 of 1: hydroxymethylglutaryl-CoA lyase (EC 4.1.3.4). Genes: A0A0F6NGI0
  (3S)-3-hydroxy-3-methylglutaryl-CoA = acetoacetate + acetyl-CoA [RHEA:24404]

Pathway: (S)-3-hydroxy-3-methylglutaryl-CoA degradation (metabolic intermediate metabolism) in Ipomoea batatas.
